Bacterial cellulose biosynthesis in Pandoraea pneumonica

Class: Glycan metabolism. Proteins placed by automatic annotation (unreviewed entries).

Member: cellulose synthase (UDP-forming) (EC 2.4.1.12). Genes: PPN31114_00448 (A0A5E4RZH0)
  [(1->4)-beta-D-glucosyl](n) + UDP-alpha-D-glucose = [(1->4)-beta-D-glucosyl](n+1) + UDP + H(+) [RHEA:19929]
Other members. Genes: bcsB (PPN31114_00444, A0A5E4RW90), acsC (PPN31114_00446, A0A5E4RZG6)
